EMBL GEMs Dubosiella newyorkensis NYU BL A4: Butanoate metabolism
Organism: Dubosiella newyorkensis NYU BL A4
3 reactions and 1 gene.
The model file names no subsystems; reactions are grouped by the subsystem or pathway that their identifiers have in BiGG, VMH, KEGG or MetaCyc, so a group may be only a fragment of its pathway.

1. Butyrate kinase (BUTKr), EC 2.7.2.7
   ATP + Butyrate (n-C4:0) -> ADP + Butanoyl phosphate  (cytosol)

2. Phosphate butyryltransferase (PBUTT), EC 2.3.1.19
   Butanoyl-CoA + Phosphate <-> Coenzyme A + Butanoyl phosphate  (cytosol)
   Genes: WP_076340928.1

3. HCO3 equilibration reaction (HCO3E), EC 4.2.1.1
   CO2 + H2O <-> H+ + Bicarbonate  (cytosol)
   Genes: none (spontaneous)